Acetyl-CoA biosynthesis in Neobacillus bataviensis LMG 21833

Class: Metabolic intermediate biosynthesis. Proteins placed by automatic annotation (unreviewed entries).

Sub-pathway: acetyl-CoA from acetate
Step 1 of 2: acetate kinase (EC 2.7.2.1). Genes: ackA (BABA_22076, K6DW78)
  acetate + ATP = acetyl phosphate + ADP [RHEA:11352]
